MapMan bin: Cell wall organisation > pectin > rhamnogalacturonan I
Species: Oryza sativa Kitaake
Database: MapMan bin assignment (PLAZA 5.0)
Identifier: 21.3.2
Parent bin: Cell wall organisation > pectin
Child terms with annotated genes: Cell wall organisation > pectin > rhamnogalacturonan I > biosynthesis (10); Cell wall organisation > pectin > rhamnogalacturonan I > modification and degradation (38)

Cell wall organisation > pectin > rhamnogalacturonan I > biosynthesis (10):
- OsKitaake01g048400
- OsKitaake02g307400
- OsKitaake02g317400
- OsKitaake03g054600
- OsKitaake03g164300
- OsKitaake06g117100
- OsKitaake06g139400
- OsKitaake06g219700
- OsKitaake07g193800
- OsKitaake09g137100

Cell wall organisation > pectin > rhamnogalacturonan I > modification and degradation (38):
OsKitaake01g139700, OsKitaake12g021400, OsKitaake04g205400, OsKitaake03g051400, OsKitaake11g018100, OsKitaake12g021500, OsKitaake12g021900, OsKitaake08g240800, OsKitaake04g059800, OsKitaake12g022000, OsKitaake12g111400, OsKitaake05g169200, OsKitaake09g180600, OsKitaake11g018700, OsKitaake10g057700, OsKitaake02g336400, OsKitaake07g279100, OsKitaake10g062800, OsKitaake11g106000, OsKitaake03g115400, OsKitaake11g018201, OsKitaake03g117000, OsKitaake01g219200, OsKitaake05g242700, OsKitaake02g092100,
OsKitaake06g192800, OsKitaake11g239400, OsKitaake01g195800, OsKitaake04g280700, OsKitaake11g031500, OsKitaake12g035500, OsKitaake03g158700, OsKitaake11g107900, OsKitaake11g228900, OsKitaake05g237300, OsKitaake11g105900, OsKitaake01g135600, OsKitaake11g108000
